# VSTM2L
Organism: Homo sapiens
Evidence: text mining, prediction, high-throughput screens or automatic expansion of pathway diagrams; not curated as such by hand
Identifier: Q96N03
Protein name: V-set and transmembrane domain-containing protein 2-like protein

Text-mined or predicted regulation:
1. Transcription factors without a cited paper, each regulates transcription of VSTM2L: CEBPA, CTCF, E2F1, E2F4, FOXA1, GATA3, HNF4A, STAT1, TFAP2C [PAZAR, DoRothEA confidence D]; CUX1, NFKB1, NFKB2, RELB, REST, TWIST1, ZKSCAN1, ZNF92 [ReMap, DoRothEA confidence D]; EGR1 [JASPAR, PAZAR, DoRothEA confidence C]; ZNF263 [ENCODE-proximal, HOCOMOCO, JASPAR, PAZAR, DoRothEA confidence C]